Escherichia coli LD22-1

Carbohydrate-active enzymes of this genome, by CAZy family (locus or protein name [GenBank protein]).
Taxonomy ID: 562
Lineage: cellular organisms; Bacteria; Pseudomonadati; Pseudomonadota; Gammaproteobacteria; Enterobacterales; Enterobacteriaceae; Escherichia
Glycoside Hydrolases (GH) in 50 proteins; GlycosylTransferases (GT) in 42 proteins; Carbohydrate Esterases (CE) in 5 proteins; Carbohydrate-Binding Modules (CBM) in 8 proteins

GH1 (4): GUU87_10945 [QHL83158.1]; GUU87_22790 (AscB) [QHL85322.1]; GUU87_05360 (AscB) [QHL82153.1]; GUU87_04395 [QHL81980.1]
GH2 (3): GUU87_17370 [QHL84334.1]; GUU87_03175 (EbgA) [QHL81758.1]; GUU87_10660 (UidA) [QHL83104.1]
GH3 (2): GUU87_08040 (BglX) [QHL82637.1]; GUU87_13205 (NagZ) [QHL83563.1]
GH4 (3): GUU87_10055 [QHL82993.1]; GUU87_00110 (fragment) [QHL81184.1]; GUU87_20745 (MelA) [QHL84961.1]
GH8 (1): GUU87_00935 (BcsZ) [QHL81337.1]
GH13 (4): GUU87_00715 (MalS) [QHL81298.1]; GUU87_09115 (AmyA) [QHL82819.1]; GUU87_20115 (TreC) [QHL84841.1]; GUU87_12240 [QHL83390.1]
GH23 (4): GUU87_19395 (SltY) [QHL84705.1]; GUU87_04045 (MltC) [QHL85370.1]; GUU87_12860 (EmtA) [QHL83498.1]; GUU87_06050 (MltF) [QHL82264.1]
GH23+CBM50+CBM50 (1): GUU87_18290 (MltD) [QHL84503.1]
GH24 (3): GUU87_11915 [QHL83330.1]; GUU87_15225 [QHL83946.1]; GUU87_14570 [QHL85476.1]
GH25 (1): GUU87_08190 [QHL82665.1]
GH31 (2): GUU87_00255 (YicI) [QHL81210.1]; GUU87_21975 (YihQ) [QHL85180.1]
GH32 (1): GUU87_07010 [QHL82440.1]
GH37 (2): GUU87_12840 (TreA) [QHL83494.1]; GUU87_00995 (TreF) [QHL81349.1]
GH38 (1): GUU87_15620 (MngB) [QHL84011.1]
GH63 (1): GUU87_03155 [QHL81754.1]
GH65 (1): GUU87_12205 (YcjT) [QHL83383.1]
GH73 (1): GUU87_13330 (FlgJ) [QHL83588.1]
GH77 (1): GUU87_01545 (MalQ) [QHL81448.1]
GH102 (1): GUU87_04885 (MltA) [QHL82064.1]
GH103 (1): GUU87_05435 (MltB) [QHL82168.1]
GH104 (1): GUU87_17905 [QHL84430.1]
GH127 (1): GUU87_00640 [QHL81283.1]
GH186 (2): GUU87_13490 (MdoG) [QHL85466.1]; GUU87_11540 [QHL83262.1]
GHnc (5): GUU87_24785 [QHL85874.1]; GUU87_23800 [QHL85693.1]; GUU87_00720 [QHL81299.1]; GUU87_04675 [QHL82028.1]; GUU87_13255 (YceG) [QHL83573.1]
GT1 (1): GUU87_24310 (IroB) [QHL85799.1]
GT2 (10): GUU87_07480 (ArnC) [QHL82532.1]; GUU87_17290 [QHL84320.1]; GUU87_08415 (WcaE) [QHL82706.1]; GUU87_08395 (WcaA) [QHL82702.1]; GUU87_08535 [QHL82728.1]; GUU87_08525 [QHL82726.1]; GUU87_00450 (WaaH) [QHL81247.1]; GUU87_13485 (MdoH) [QHL83618.1]; GUU87_00415 [QHL81240.1]; GUU87_00925 (BcsA) [QHL81335.1]
GT4 (5): GUU87_08540 [QHL82729.1]; GUU87_08515 [QHL82725.1]; GUU87_08440 (WcaI) [QHL82710.1]; GUU87_00385 [QHL81234.1]; GUU87_08470 (WcaL) [QHL82716.1]
GT5 (1): GUU87_01470 (GlgA) [QHL81435.1]
GT8 (3): GUU87_00395 (WaaO) [QHL81236.1]; GUU87_00400 [QHL81237.1]; GUU87_00410 [QHL81239.1]
GT9 (3): GUU87_00380 (RfaQ) [QHL81233.1]; GUU87_00425 (RfaC) [QHL81242.1]; GUU87_00430 (RfaF) [QHL81243.1]
GT19 (1): GUU87_18445 (LpxB) [QHL84527.1]
GT20 (1): GUU87_09275 (OtsA) [QHL82846.1]
GT26 (1): GUU87_22405 (RffM) [QHL85253.1]
GT28 (1): GUU87_18900 (MurG) [QHL84614.1]
GT30 (1): GUU87_00375 [QHL81232.1]
GT35 (2): GUU87_01475 [QHL81436.1]; GUU87_01540 (MalP) [QHL81447.1]
GT51 (4): GUU87_01655 (MrcA) [QHL81470.1]; GUU87_18605 (MrcB) [QHL84557.1]; GUU87_02485 (MtgA) [QHL81626.1]; GUU87_06245 (PbpC) [QHL82302.1]
GT56 (1): GUU87_22415 (RffT) [QHL85255.1]
GT83 (1): GUU87_07465 (ArnT) [QHL82529.1]
GT119 (2): GUU87_18905 (FtsW) [QHL84615.1]; GUU87_16085 (MrdB) [QHL84089.1]
GT120 (1): GUU87_22410 (WzyE) [QHL85254.1]
GT121 (1): GUU87_00420 [QHL81241.1]
GTnc (2): GUU87_16445 (NrfB) [QHL84159.1]; GUU87_08405 (WcaC) [QHL82704.1]
CE8 (1): GUU87_15410 [QHL83979.1]
CE9 (2): GUU87_15890 (NagA) [QHL84060.1]; GUU87_02865 (NagA) [QHL81698.1]
CE11 (1): GUU87_18870 (LpxC) [QHL84608.1]
CEnc (1): GUU87_19835 [QHL84788.1]
CBM34+GH13 (1): GUU87_17110 (MalZ) [QHL84287.1]
CBM48+GH13 (2): GUU87_01455 (GlgB) [QHL81432.1]; GUU87_01460 (GlgX) [QHL81433.1]
CBM50 (4): GUU87_04580 [QHL82014.1]; GUU87_09470 (MepM) [QHL82883.1]; GUU87_05205 (NlpD) [QHL82123.1]; GUU87_05610 (KbP) [QHL82198.1]